1965230.3 (emmamglass/ProbioticsAndWomensHealth): Phenylpropanoid biosynthesis
Organism: Saezia sanguinis
3 reactions and 2 genes.
The model file names no subsystems; reactions are grouped by the subsystem or pathway that their identifiers have in BiGG, VMH, KEGG or MetaCyc, so a group may be only a fragment of its pathway.
Gene identifiers with a prefix, such as lxy:O159_27230, appear to be sequence matches in KEGG and can belong to other species.

1. Beta-D-Glucosyl-2-Coumarinate Glucohydrolase, EC 3.2.1.21
   beta-D-Glucosyl-2-coumarinate + H2O <-> beta-D-Glucose + 2-Coumarinate  (cytosol)
   Genes: lxy:O159_27230

2. phenylacrylic acid decarboxylase, EC 4.1.1.-
   4-Coumarate + H+ -> 4-Vinylphenol + CO2  (cytosol)
   Genes: gap:GAPWK_1790

3. rxn02415, EC 4.1.1.-
   Caffeate + H+ -> 3,4-Dihydroxystyrene + CO2  (cytosol)
   Genes: gap:GAPWK_1790